Nucleotide interconversion in Finegoldia magna BVS033A4
Subsystem of AGORA2 Finegoldia magna BVS033A4, a genome-scale metabolic model of Finegoldia magna BVS033A4, version 2.01. It holds 48 reactions and 23 genes.

- AMP + ATP <=> 2 ADP in the cytosol. Adenylate Kinase (EC 2.7.4.3), encoded by 866773.4.1237_17.peg.
- AMP + dTTP <=> ADP + dTDP in the cytosol. adenylate kinase (dTTP), encoded by 866773.4.1237_17.peg.
- AMP + GTP <=> ADP + GDP in the cytosol. Adentylate Kinase (GTP) (EC 2.7.4.10, 2.7.4.4), encoded by 866773.4.1237_17.peg.
- ATP => 3,5-cyclic AMP(1-) + Diphosphate in the cytosol. Adenylate Cyclase (EC 4.6.1.1), encoded by HMPREF9289_RS00830 or HMPREF9289_RS00830.
- ADPribose + H2O => AMP + 2 H+ + alpha-D-Ribose 5-phosphate in the cytosol. ADPribose Diphosphatase (EC 3.6.1.13), encoded by HMPREF9289_RS01495.
- L-aspartate + GTP + IMP => N6-(1,2-Dicarboxyethyl)-AMP + GDP + 2 H+ + phosphate in the cytosol. Adenylosuccinate Synthase (EC 6.3.4.4), encoded by 866773.4.1273.peg.
- H2O + adenosine 3,5-bismonophosphate(4-) => AMP + phosphate in the cytosol. 3, 5-Bisphosphate Nucleotidase (EC 3.1.3.7, 3.1.3.97), no gene assigned.
- ATP + Ammonium + UTP => ADP + CTP + 2 H+ + phosphate in the cytosol. CTP Synthase (NH3) (EC 6.3.4.2), encoded by HMPREF9289_RS07395.
- AMP + CTP <=> ADP + CDP in the cytosol. adenylate kinase (CTP), encoded by 866773.4.1237_17.peg.
- ATP + CMP <=> ADP + CDP in the cytosol. Cytidylate Kinase (CMP) (EC 2.7.4.14, 2.7.4.25), encoded by HMPREF9289_RS01455.
- CDP + Reduced thioredoxin => dCDP + H2O + Oxidized thioredoxin in the cytosol. Ribonucleoside-Diphosphate Reductase (CDP) (EC 1.17.4.1), encoded by HMPREF9289_RS03565 or HMPREF9289_RS05915.
- AMP + dCTP <=> ADP + dCDP in the cytosol. adenylate kinase (dCTP), encoded by 866773.4.1237_17.peg.
- ATP + dCMP <=> ADP + dCDP in the cytosol. Cytidylate Kinase (dCMP) (EC 2.7.4.13, 2.7.4.14, 2.7.4.25), encoded by HMPREF9289_RS01455.
- CTP + Reduced thioredoxin => dCTP + H2O + Oxidized thioredoxin in the cytosol. ribonucleoside-triphosphate reductase (CTP) (EC 1.17.4.2), encoded by HMPREF9289_RS03260.
- ATP + Cytidine => ADP + CMP + H+ in the cytosol. ATPcytidine 5-Phosphotransferase (EC 2.7.1.213, 2.7.1.48), encoded by HMPREF9289_RS01830 or HMPREF9289_RS02575.
- Cytidine + GTP => CMP + GDP + H+ in the cytosol. cytidine kinase (GTP) (EC 2.7.1.213, 2.7.1.48), encoded by HMPREF9289_RS01830 or HMPREF9289_RS02575.
- Cytidine + ITP(3-) => CMP + H+ + IDP(3-) in the cytosol. ITPcytidine 5-phosphotransferase (EC 2.7.4.14), encoded by HMPREF9289_RS01455.
- Cytidine + UTP => CMP + H+ + UDP in the cytosol. UTPcytidine 5-phosphotransferase (EC 2.7.1.48), encoded by HMPREF9289_RS01830 or HMPREF9289_RS02575.
- ATP + dGMP <=> ADP + dGDP in the cytosol. Deoxyguanylate Kinase (dGMP:ATP) (EC 2.7.4.12, 2.7.4.13, 2.7.4.8), encoded by HMPREF9289_RS02260.
- AMP + dGTP <=> ADP + dGDP in the cytosol. adenylate kinase (dGTP), encoded by 866773.4.1237_17.peg.
- ATP + Deoxyuridine => ADP + dUMP + H+ in the cytosol. Deoxyuridine Kinase (ATP:Deoxyuridine) (EC 2.7.1.145, 2.7.1.21), encoded by HMPREF9289_RS00885.
- dUMP + 5,10-Methylenetetrahydrofolate => 7,8-Dihydrofolate + dTMP in the cytosol. Thymidylate Synthase (EC 2.1.1.45), no gene assigned.
- ATP + dTMP => ADP + dTDP in the cytosol. DTMP Kinase (EC 2.7.4.12, 2.7.4.13, 2.7.4.9), encoded by HMPREF9289_RS05245.
- Deoxyuridine + phosphate <=> 2-Deoxy-D-ribose 1-phosphate + uracil in the cytosol. Deoxyuridine Phosphorylase (EC 2.4.2.1, 2.4.2.2, 2.4.2.3, 2.4.2.4), encoded by HMPREF9289_RS08685 or HMPREF9289_RS03815.
- Guanosine + H2O => Guanine + D-ribose in the cytosol. Guanosine ribohydrolase (EC 3.2.2.1), encoded by HMPREF9289_RS01880.
- H2O + IMP + NAD+ => H+ + NADH + Xanthosine 5-phosphate in the cytosol. IMP Dehydrogenase (EC 1.1.1.205), encoded by 866773.4.866_19.peg.
- ATP + L-glutamine + H2O + Xanthosine 5-phosphate => AMP + L-glutamate + GMP + 2 H+ + Diphosphate in the cytosol. GMP Synthase (EC 6.3.5.2), encoded by 866773.4.870_17.peg.
- ATP + GMP <=> ADP + GDP in the cytosol. Guanylate Kinase (GMP:ATP) (EC 2.7.4.8), encoded by HMPREF9289_RS02260.
- dATP + GMP <=> dADP + GDP in the cytosol. guanylate kinase (GMPdATP) (EC 2.7.4.8), encoded by HMPREF9289_RS02260.
- AMP + dATP <=> ADP + dADP in the cytosol. adenylate kinase (dATP), encoded by 866773.4.1237_17.peg.
- ATP + dAMP(2-) <=> ADP + dADP in the cytosol. ATP:AMP Phosphotransferase Ec:2.7.4.11, encoded by HMPREF9289_RS06315.
- H2O + Inosine => Hypoxanthine + D-ribose in the cytosol. Inosine hydrolase (EC 3.2.2.8), encoded by HMPREF9289_RS01880.
- Adenosine + phosphate <=> Adenine + alpha-D-Ribose 1-phosphate in the cytosol. Purine-Nucleoside Phosphorylase (Adenosine) (EC 2.4.2.1), encoded by HMPREF9289_RS08685 or HMPREF9289_RS03815.
- phosphate + xanthosine <=> alpha-D-Ribose 1-phosphate + Xanthine in the cytosol. Purine-Nucleoside Phosphorylase (Xanthosine) (EC 2.4.2.-, 2.4.2.1), encoded by HMPREF9289_RS03815 or HMPREF9289_RS08685.
- ADP + Reduced thioredoxin => dADP + H2O + Oxidized thioredoxin in the cytosol. Ribonucleoside-Diphosphate Reductase (ADP) (EC 1.17.4.1), encoded by HMPREF9289_RS03565 or HMPREF9289_RS05915.
- GDP + Reduced thioredoxin => dGDP + H2O + Oxidized thioredoxin in the cytosol. Ribonucleoside-Diphosphate Reductase (GDP) (EC 1.17.4.1), encoded by HMPREF9289_RS03565 or HMPREF9289_RS05915.
- Reduced thioredoxin + UDP => dUDP + H2O + Oxidized thioredoxin in the cytosol. Ribonucleoside-Diphosphate Reductase (UDP) (EC 1.17.4.1), encoded by HMPREF9289_RS03565 or HMPREF9289_RS05915.
- AMP + dUTP <=> ADP + dUDP in the cytosol. adenylate kinase (dUTP), encoded by 866773.4.1237_17.peg.
- ATP + Reduced thioredoxin => dATP + H2O + Oxidized thioredoxin in the cytosol. ribonucleoside-triphosphate reductase (ATP) (EC 1.17.4.2), encoded by HMPREF9289_RS03260.
- GTP + Reduced thioredoxin => dGTP + H2O + Oxidized thioredoxin in the cytosol. ribonucleoside-triphosphate reductase (GTP) (EC 1.17.4.2), encoded by HMPREF9289_RS03260.
- dGTP + H2O => Deoxyguanosine + triphosphate(5-) in the cytosol. Nucleoside triphosphate tripolyhydrolase (EC 3.1.5.1), encoded by HMPREF9289_RS01440.
- AMP + triphosphate(5-) <=> ADP + Diphosphate in the cytosol. adenylate kinase (Inorganic triphosphate) (EC 2.7.4.3), encoded by HMPREF9289_RS06315.
- Reduced thioredoxin + UTP => dUTP + H2O + Oxidized thioredoxin in the cytosol. ribonucleoside-triphosphate reductase (UTP) (EC 1.17.4.2), encoded by HMPREF9289_RS03260.
- ATP + H+ + sulfate => 5-adenylyl sulfate(2-) + Diphosphate in the cytosol. Sulfate Adenylyltransferase (EC 2.7.7.4), encoded by 866773.4.1870_4.peg or 866773.4.1871_11.peg.
- ATP + Thymidine => ADP + dTMP + H+ in the cytosol. Thymidine Kinase (ATP:Thymidine) (EC 2.7.1.145, 2.7.1.21), encoded by HMPREF9289_RS00885.
- ATP + UMP <=> ADP + UDP in the cytosol. UMP Kinase (EC 2.7.4.14, 2.7.4.22, 2.7.4.4), no gene assigned.
- AMP + UTP <=> ADP + UDP in the cytosol. Uridine triphosphate:AMP phosphotransferase (EC 2.7.4.10), encoded by 866773.4.1237_17.peg.
- H2O + xanthosine => D-ribose + Xanthine in the cytosol. Xanthosine hydrolase (EC 3.2.2.8), encoded by HMPREF9289_RS01880.